folate transformations II

Organism: Citrus sinensis
Source: SweetorangeCyc enzyme list, placed on PMN pathways by enzyme name (computationally predicted pathway/genome database)

Reaction steps:
1. L-serine + a tetrahydrofolate <=> glycine + a 5,10-methylenetetrahydrofolate + H2O (EC 2.1.2.1; GLYOHMETRANS-RXN)
   enzyme: 5,10-methylenetetrahydrofolate:glycine hydroxymethyltransferase, encoded by ORANGE1.1G018231M.G, ORANGE1.1G032233M.G, ORANGE1.1G015658M.G, ORANGE1.1G010058M.G, ORANGE1.1G012104M.G, ORANGE1.1G009680M.G
   follows step 3, 6
2. a 5,10-methylenetetrahydrofolate + dUMP => dTMP + a 7,8-dihydrofolate (EC 2.1.1.45; THYMIDYLATESYN-RXN)
   enzyme: thymidylate synthase, encoded by ORANGE1.1G024737M.G, ORANGE1.1G009747M.G
   follows step 4
3. a 7,8-dihydrofolate + NADPH + H+ => a tetrahydrofolate + NADP+ (EC 1.5.1.3; DIHYDROFOLATEREDUCT-RXN)
   enzyme: dihydrofolate reductase, encoded by ORANGE1.1G025495M.G, ORANGE1.1G024737M.G, ORANGE1.1G027454M.G, ORANGE1.1G009747M.G
4. glycine + a tetrahydrofolate + NAD+ => a 5,10-methylenetetrahydrofolate + ammonium + CO2 + NADH (EC 1.4.1.27; GCVMULTI-RXN)
   enzyme: gcv system, encoded by ORANGE1.1G044104M.G
   follows step 6
5. a 5,10-methylenetetrahydrofolate + H+ + NADH => a 5-methyltetrahydrofolate + NAD+ (EC 1.5.1.20; 1.5.1.20-RXN)
   enzyme: 5,10-methylenetetrahydrofolate reductase, encoded by ORANGE1.1G008423M.G
   follows step 1
6. L-homocysteine + a 5-methyltetrahydrofolate => L-methionine + a tetrahydrofolate (EC 2.1.1.13; HOMOCYSMETB12-RXN)
   no enzyme is linked to this step in the database
7. a tetrahydrofolate + ATP + formate <=> an N10-formyltetrahydrofolate + ADP + phosphate (EC 6.3.4.3; FORMATETHFLIG-RXN)
   enzyme: formate:tetrahydropteroylpolyglutamate ligase, encoded by ORANGE1.1G044054M.G, ORANGE1.1G006673M.G, ORANGE1.1G042073M.G
8. a 5,10-methylenetetrahydrofolate + NADP+ <=> a 5,10-methenyltetrahydrofolate + NADPH (EC 1.5.1.5; METHYLENETHFDEHYDROG-NADP-RXN)
   enzyme: methylenetetrahydrofolate dehydrogenase, encoded by ORANGE1.1G022295M.G, ORANGE1.1G017184M.G, ORANGE1.1G017679M.G
   follows step 1, 4
9. a (6S)-5-formyltetrahydrofolate + ATP => a 5,10-methenyltetrahydrofolate + ADP + phosphate (EC 6.3.3.2; 5-FORMYL-THF-CYCLO-LIGASE-RXN)
   enzyme: 5-formyltetrahydrofolate cyclo-ligase, encoded by ORANGE1.1G022563M.G, ORANGE1.1G020781M.G, ORANGE1.1G039996M.G, ORANGE1.1G025859M.G
   follows step 10
10. a 5,10-methenyltetrahydrofolate + H2O => a (6S)-5-formyltetrahydrofolate + H+ (RXN-6321)
   no enzyme is linked to this step in the database
   follows step 8
11. a 5,10-methenyltetrahydrofolate + H2O <=> an N10-formyltetrahydrofolate + H+ (EC 3.5.4.9; METHENYLTHFCYCLOHYDRO-RXN)
   enzyme: methenyltetrahydrofolate cyclohydrolase, encoded by ORANGE1.1G022295M.G, ORANGE1.1G017184M.G, ORANGE1.1G017679M.G
   follows step 9, 8

Genes (22): ORANGE1.1G018231M.G, ORANGE1.1G032233M.G, ORANGE1.1G015658M.G, ORANGE1.1G010058M.G, ORANGE1.1G012104M.G, ORANGE1.1G009680M.G, ORANGE1.1G024737M.G, ORANGE1.1G009747M.G, ORANGE1.1G025495M.G, ORANGE1.1G027454M.G, ORANGE1.1G044104M.G, ORANGE1.1G008423M.G, ORANGE1.1G044054M.G, ORANGE1.1G006673M.G, ORANGE1.1G042073M.G, ORANGE1.1G022295M.G, ORANGE1.1G017184M.G, ORANGE1.1G017679M.G, ORANGE1.1G022563M.G, ORANGE1.1G020781M.G, ORANGE1.1G039996M.G, ORANGE1.1G025859M.G

Identifier: PWY-3841
Pathway class: Folate Transformations
Evidence in the reference record: computational

Summary (from the reference record of this pathway):
General information: The formation of the formyl and methyl derivatives of tetrahydrofolate (vitamin B9) (tetrahydrofolate biosynthesis II) directly involved in or representing sidesteps of the biosynthesis of this vital cofactors [PMID 9190084] [PMID 10785666] is displayed in this pathway. Folates are involved in a wide range of key metabolic functions in plants [PMID 11960743] [PMID 12644692] mediating fluxes through C1-pathways with a high demand for methylated compounds such as secondary metabolites [PMID 11337394]. Plants prefer the polyglutamylated forms of folates (compare folate polyglutamylation, folate polyglutamylation II) since the turnover rate of those compounds is markedly increased [PMID 9190084] and meets the high demands for folates as observed in plants [PMID 11960743]. In addition the conjugated forms of folate facilitate the retention of the vitamin within the cell and its subcellular compartments [PMID 1916088]. The plant enzymes involved in this pathway, although essentially catalyzing the same steps, have been found to differ in many regards from their bacterial counterparts [PMID 9190084] [PMID 14745019] [PMID 15500462]. Special information: Folates are tripartite molecules and are made up of pterin, p-aminobenzoate (pPABA) and glutamate moieties. The one-carbon units are either attached to the N-5 of the pterin moietie, to the N-10 of the pPAPA moiety or are brigded in between those two (e.g. 5,10-methenyl or methylene-THF). The different forms of folates are jointly connected and easily convertible into each other through a tight network of reactions (folate transformations I). Most of the enzymes have been identified in plants but some of them such as the formyltetrahydrofolate deformylase, presumably involved in the mutual conversion of tetrahydrofolate and its 10-formyl derivative remain to be demonstrated. Among the many folates (6S)-5-formyl-tetrahydrofolate mono-L-glutamate is the most enigmatic compound involved in the folate biosynthesis. (6S)-5-formyl-tetrahydrofolate mono-L-glutamate is the only folate derivative that does not serve as a cofactor in the C1-metabolism, but it is the most frequent and stable form of folates found in plants [PMID 8480361]. Moreover, (6S)-5-formyl-tetrahydrofolate mono-L-glutamate is known to inhibit most of the folate dependent enzymes at physiological concentrations. The biological role of this compound is still poorly understood but it has been discussed as factor involved in the regulation of essential biosynthetic steps such as the formation of serine during photorespiration [PMID 15888445] [PMID 12207015]. The complete set of folate enzymes is only present in mitochondria. However, the recent discovery that folylpolyglutamate synthases are present in cytosol, mitochondria and plastids with each of them encoded by a different gene in Arabidopsis thaliana [PMID 11752472] points to the fact that at least parts of the pathway can be carried out independently in those compartments. Interestingly, the enzyme hydrolyzing the polyglutamylated folates (γ-glutamyl hydrolase) has been found to be an extracellular enzyme in plants [PMID 8912628]. Consequently, the transport and exact conversion of folates and their derivatives within the different cell compartments and their regulation pattern remains to be clarified before successfully attempting the endeavor to genetically engineer this pathway.
